Organism: Solanum tuberosum
Source: MapMan bin assignment (Mercator4 v7, UniTato)

Genes assigned to this bin (1):
- Soltu.DM.03G032200

MapMan bin: 13 > 6 > 4 > 2
Identifier: 13.6.4.2
Parent bin: DNA damage response > base excision repair (BER) > gap filling and nick sealing
